A KEGG organism pathway
Organism: Bacillus xiamenensis (Prokaryotes > Bacteria > Bacilli > Bacillus)
Derived from the reference map by orthology, which does not show that the pathway is active here.

Reactions
- Acrylamide => Acrylic acid. Acrylic acid + Ammonia <=> Acrylamide + H2O (R05551, EC 3.5.1.4). Catalysed by amidase: BK049_06790.
- 3-Vinylcatechol => 2-Hydroxy-6-oxoocta-2,4,7-trienoate. 3-Vinylcatechol + Oxygen <=> 2-Hydroxy-6-oxoocta-2,4,7-trienoate (R05404, EC 1.13.11.2). Catalysed by catechol 2,3-dioxygenase: BK049_09295.
- 2-Phenylacetamide => Phenylacetic acid. 2-Phenylacetamide + H2O <=> Phenylacetic acid + Ammonia (R02540, EC 3.5.1.4). Catalysed by amidase: BK049_06790.

Name of this pathway: Styrene degradation - Bacillus xiamenensis
KEGG pathway bxi00643
Class: Metabolism > Xenobiotics biodegradation and metabolism
